Protein biosynthesis > ribosome biogenesis > rRNA biosynthesis > rRNA transcription > rDNA transcriptional regulator (MAS2)
Utricularia gibba, MapMan bin assignment (PLAZA 5.0)

Identifier: 17.1.1.1.3
Parent bin: Protein biosynthesis > ribosome biogenesis > rRNA biosynthesis > rRNA transcription

Genes assigned to this bin (2):
- unitig_0.g1040
- unitig_0.g1042
